# Vesicle trafficking > post-Golgi trafficking > clathrin coated vesicle (CCV) machinery > AP-1 trans-Golgi network cargo adaptor complex > medium subunit mu (AP1M)

Organism: Davidia involucrata
Source: MapMan bin assignment (PLAZA 5.0)

Genes assigned to this bin (3):
- Dinv24807
- Dinv38551
- Dinv15247

Identifier: 22.3.1.2.3
Parent bin: Vesicle trafficking > post-Golgi trafficking > clathrin coated vesicle (CCV) machinery > AP-1 trans-Golgi network cargo adaptor complex
